Chorismate biosynthesis in Actinomyces weissii

Class: Metabolic intermediate biosynthesis. Proteins placed by automatic annotation (unreviewed entries).

Sub-pathway: chorismate from D-erythrose 4-phosphate and phosphoenolpyruvate
Step 1 of 7: 3-deoxy-7-phosphoheptulonate synthase (EC 2.5.1.54). Genes: JG540_05915 (A0A7T7S3C0)
  D-erythrose 4-phosphate + phosphoenolpyruvate + H2O = 7-phospho-2-dehydro-3-deoxy-D-arabino-heptonate + phosphate [RHEA:14717]
Step 2 of 7: 3-dehydroquinate synthase (EC 4.2.3.4); shikimate kinase (EC 2.7.1.71). Genes: aroB (JG540_05040, A0A7T7MBA7)
  7-phospho-2-dehydro-3-deoxy-D-arabino-heptonate = 3-dehydroquinate + phosphate [RHEA:21968]
  shikimate + ATP = 3-phosphoshikimate + ADP + H(+) [RHEA:13121]
Step 6 of 7: 3-phosphoshikimate 1-carboxyvinyltransferase (EC 2.5.1.19). Genes: aroA (JG540_07825, A0A7T7M8Z4)
  3-phosphoshikimate + phosphoenolpyruvate = 5-O-(1-carboxyvinyl)-3-phosphoshikimate + phosphate [RHEA:21256]
Step 7 of 7: chorismate synthase (EC 4.2.3.5). Genes: aroC (JG540_05035, A0A7T7S2C4)
  5-O-(1-carboxyvinyl)-3-phosphoshikimate = chorismate + phosphate [RHEA:21020]
